# Tyrosine metabolism - Cellulomonas sp. H30R-01
KEGG pathway celh00350
Organism: Cellulomonas sp. H30R-01 (Prokaryotes > Bacteria > Actinomycetota > Cellulomonas)
Derived from the reference map by orthology, which does not show that the pathway is active here.
Class: Metabolism > Amino acid metabolism

Reactions
* L-Tyrosine <=> 3-(4-Hydroxyphenyl)pyruvate. L-Tyrosine + 2-Oxoglutarate <=> 3-(4-Hydroxyphenyl)pyruvate + L-Glutamate (R00734, EC 2.6.1.1, 2.6.1.9). Catalysed by aspartate aminotransferase: GXP71_11480; histidinol-phosphate aminotransferase: GXP71_04955, GXP71_14025, hisC (GXP71_17630).
* 2-Hydroxy-5-carboxymethylmuconate semialdehyde <=> 5-Carboxymethyl-2-hydroxymuconate. 2-Hydroxy-5-carboxymethylmuconate semialdehyde + NAD+ + H2O <=> 5-Carboxymethyl-2-hydroxymuconate + NADH + H+ (R04418, EC 1.2.1.60). Catalysed by 5-carboxymethyl-2-hydroxymuconic-semialdehyde dehydrogenase: GXP71_06005.
* Maleylpyruvate <=> 3-Fumarylpyruvate (R03868, EC 5.2.1.4). Catalysed by maleylpyruvate isomerase: GXP71_07800.
* 2-Hydroxyhepta-2,4-dienedioate => 2,4-Dihydroxyhept-2-enedioate. 2-Hydroxyhepta-2,4-dienedioate + H2O <=> 2,4-Dihydroxyhept-2-enedioate (R06897, EC 4.2.1.-). Catalysed by 2-oxo-hept-3-ene-1,7-dioate hydratase: GXP71_05995.
* 2,4-Dihydroxyhept-2-enedioate => Succinate semialdehyde. Succinate semialdehyde + Pyruvate <=> 2,4-Dihydroxyhept-2-enedioate (R01647, EC 4.1.2.52). Catalysed by 4-hydroxy-2-oxoheptanedioate aldolase: GXP71_05990.
* Succinate semialdehyde => Succinate. Succinate semialdehyde + NAD+ + H2O <=> Succinate + NADH + H+ (R00713, EC 1.2.1.16). Catalysed by succinate-semialdehyde dehydrogenase / glutarate-semialdehyde dehydrogenase: GXP71_04520, GXP71_10955.
* Succinate semialdehyde => Succinate. Succinate semialdehyde + NADP+ + H2O <=> Succinate + NADPH + H+ (R00714, EC 1.2.1.16, 1.2.1.79). Catalysed by succinate-semialdehyde dehydrogenase / glutarate-semialdehyde dehydrogenase: GXP71_04520, GXP71_10955.
* 2-Oxohept-3-enedioate => 2,4-Dihydroxyhept-2-enedioate. 2-Oxohept-3-enedioate + H2O <=> 2,4-Dihydroxyhept-2-enedioate (R04132, EC 4.2.1.-). Catalysed by 2-oxo-hept-3-ene-1,7-dioate hydratase: GXP71_05995.
* 3,4-Dihydroxyphenylethyleneglycol <=> 3,4-Dihydroxymandelaldehyde. 3,4-Dihydroxyphenylethyleneglycol + NAD+ <=> 3,4-Dihydroxymandelaldehyde + NADH + H+ (R04880, EC 1.1.1.1). Catalysed by acetaldehyde dehydrogenase / alcohol dehydrogenase: adhE (GXP71_01670).
